AGORA2 Pantoea agglomerans 190: Thiamine metabolism
Organism: Pantoea agglomerans 190
11 reactions and 10 genes.
Reactions are grouped by the subsystem they have in other AGORA2 strains.

1. 4-amino-5-hydroxymethyl-2-methylpyrimidine synthetase (AHMMPS)
   5-amino-1-(5-phospho-D-ribosyl)imidazole + Water => 4-Amino-5-hydroxymethyl-2-methylpyrimidine + glycolaldehyde + 0.5 O2 + hydrogenphosphate  (cytoplasm)
   Genes: Pantoea_agglomerans_190__.RAST.CDS.4867

2. hydroxymethylpyrimidine kinase (ATP) (HMPK1), EC 2.7.1.49
   4-Amino-5-hydroxymethyl-2-methylpyrimidine + ATP => 4-Amino-2-methyl-5-phosphomethylpyrimidine + ADP + proton  (cytoplasm)
   Genes: Pantoea_agglomerans_190__.RAST.CDS.3386

3. phosphomethylpyrimidine kinase (PMPK), EC 2.7.4.7
   4-Amino-2-methyl-5-phosphomethylpyrimidine + ATP => 2-Methyl-4-amino-5-hydroxymethylpyrimidine diphosphate + ADP  (cytoplasm)
   Genes: Pantoea_agglomerans_190__.RAST.CDS.3386

4. thiamine-phosphate diphosphorylase (TMPPP), EC 2.5.1.3
   2-Methyl-4-amino-5-hydroxymethylpyrimidine diphosphate + 4-Methyl-5-(2-phosphoethyl)-thiazole + proton => Diphosphate + Thiamin monophosphate  (cytoplasm)
   Genes: Pantoea_agglomerans_190__.RAST.CDS.4866

5. thiamine-phosphate kinase (TMPK), EC 2.7.4.16
   ATP + Thiamin monophosphate => ADP + Thiamine diphosphate  (cytoplasm)
   Genes: Pantoea_agglomerans_190__.RAST.CDS.1634

6. 4-amino-2-methyl-5-phosphomethylpyrimidine synthetase (AMPMS2)
   5-amino-1-(5-phospho-D-ribosyl)imidazole + Water + Nicotinamide adenine dinucleotide => 4-Amino-2-methyl-5-phosphomethylpyrimidine + 2 Formate + 3 proton + Nicotinamide adenine dinucleotide - reduced  (cytoplasm)

7. Glycine oxidase (GLYO), EC 1.4.3.19
   Glycine + O2 => Hydrogen peroxide + Iminoglycine  (cytoplasm)
   Genes: Pantoea_agglomerans_190__.RAST.CDS.389

8. Glycine oxidase (GLYO1), EC 1.4.3.19, 1.4.3.3
   Glycine + Water + O2 => glyoxylate + Hydrogen peroxide + Ammonium  (cytoplasm)
   Genes: Pantoea_agglomerans_190__.RAST.CDS.389

9. hydroxyethylthiazole kinase (HETZK), EC 2.7.1.50
   4-Methyl-5-(2-hydroxyethyl)-thiazole + ATP => 4-Methyl-5-(2-phosphoethyl)-thiazole + ADP + proton  (cytoplasm)
   Genes: Pantoea_agglomerans_190__.RAST.CDS.3387

10. thiazole phosphate synthesis (THZPSN)
   ATP + L-cysteine + 1-deoxy-D-xylulose 5-phosphate + L-tyrosine => 4-Hydroxy-benzyl alcohol + 4-Methyl-5-(2-phosphoethyl)-thiazole + L-alanine + AMP + Carbon dioxide + Water + proton + Diphosphate  (cytoplasm)
   Genes: Pantoea_agglomerans_190__.RAST.CDS.390 and Pantoea_agglomerans_190__.RAST.CDS.391 and unknown gene and Pantoea_agglomerans_190__.RAST.CDS.392 and unknown genes

11. thiamine kinase (TMK), EC 2.7.1.89
   ATP + Thiamin => ADP + proton + Thiamin monophosphate  (cytoplasm)
   Genes: Pantoea_agglomerans_190__.RAST.CDS.2254